One subsystem of EMBL GEMs Jiangella gansuensis DSM 44835, a genome-scale metabolic model of Jiangella gansuensis DSM 44835: 18 reactions and 15 genes.
The model file names no subsystems; reactions are grouped by the subsystem or pathway that their identifiers have in BiGG, VMH, KEGG or MetaCyc, so a group may be only a fragment of its pathway.

1. Homoserine O trans acetylase, EC 2.3.1.31
   Acetyl-CoA + L-Homoserine ⇌ CoA + O Acetyl L homoserine  (cytosol)
   Genes: WP_026876196.1

2. O acetylhomoserine  thiol  lyase, EC 2.5.1.49
   Hydrogen sulfide + O Acetyl L homoserine → Acetate + H+ + L-Homocysteine  (cytosol)

3. Adenosylhomocysteinase, EC 3.3.1.1
   S-Adenosyl-L-homocysteine + H2O ⇌ Adenosine + L-Homocysteine  (cytosol)
   Genes: WP_026876289.1 or WP_035812380.1

4. Cystathionine beta synthase, EC 4.2.1.22
   L-Homocysteine + L-Serine → L-Cystathionine + H2O  (cytosol)
   Genes: WP_026874960.1

5. Cystathionine g lyase, EC 4.4.1.1
   L-Cystathionine + H2O → 2-Oxobutanoate + L-Cysteine + Ammonium  (cytosol)
   Genes: WP_026875169.1

6. O-succinylhomoserine lyase (L-cysteine), EC 2.5.1.48
   L-Cysteine + O-Succinyl-L-homoserine → L-Cystathionine + H+ + Succinate  (cytosol)
   Genes: WP_026875169.1

7. Cystathionine b-lyase, EC 4.4.1.8
   L-Cystathionine + H2O → L-Homocysteine + Ammonium + Pyruvate  (cytosol)
   Genes: WP_026875169.1 or WP_026876197.1

8. Homocysteine S-methyltransferase, EC 2.1.1.10
   S-Adenosyl-L-methionine + L-Homocysteine → S-Adenosyl-L-homocysteine + H+ + L-Methionine  (cytosol)
   Genes: WP_035812063.1

9. Cytosine 5 methyltransferase, EC 2.1.1.37
   S-Adenosyl-L-methionine + Cytosine ⇌ S-Adenosyl-L-homocysteine + H+ + 5-Methylcytosine  (cytosol)

10. Methionine adenosyltransferase, EC 2.5.1.6
   ATP + H2O + L-Methionine → S-Adenosyl-L-methionine + Phosphate + Diphosphate  (cytosol)
   Genes: WP_026877629.1 or WP_035812375.1

11. Methionine oxidation (spontaneous)
   Hydrogen peroxide + L-Methionine → H2O + L-Methionine Sulfoxide  (cytosol)
   Genes: none (spontaneous)

12. L-methionine-S-oxide reductase, EC 1.8.4.14
   L-Methionine Sulfoxide + Reduced thioredoxin → H2O + L-Methionine + Oxidized thioredoxin  (cytosol)
   Genes: (WP_026875329.1 and WP_035813527.1) or (WP_026877957.1 and WP_035813527.1) or (WP_035813527.1 and WP_084469927.1)

13. Methionine oxidation 2 (spontaneous)
   Hydrogen peroxide + L-Methionine → H2O + L-methionine-R-sulfoxide  (cytosol)
   Genes: none (spontaneous)

14. L-methionine-R-sulfoxide reductase, EC 1.8.4.14
   L-methionine-R-sulfoxide + Reduced thioredoxin → H2O + L-Methionine + Oxidized thioredoxin  (cytosol)
   Genes: WP_026875973.1

15. Methionine synthase, EC 2.1.1.13
   5-Methyltetrahydrofolate + L-Homocysteine → H+ + L-Methionine + 5,6,7,8-Tetrahydrofolate  (cytosol)
   Genes: WP_035812378.1

16. Homoserine O-succinyltransferase, EC 2.3.1.46
   L-Homoserine + Succinyl-CoA → CoA + O-Succinyl-L-homoserine  (cytosol)

17. O-succinylhomoserine lyase (H2S), EC 2.5.1.48
   Hydrogen sulfide + O-Succinyl-L-homoserine → H+ + L-Homocysteine + Succinate  (cytosol)
   Genes: WP_026875169.1

18. O succinylhomoserine lyase  elimination   reversible, EC 4.2.99.9
   H2O + O-Succinyl-L-homoserine → 2-Oxobutanoate + H+ + Ammonium + Succinate  (cytosol)
   Genes: WP_026875169.1

Subsystem: Methionine Metabolism